L-methionine biosynthesis via salvage pathway in Mytilus coruscus

Class: Amino-acid biosynthesis. Proteins placed by automatic annotation (unreviewed entries).

Sub-pathway: S-methyl-5-thio-alpha-D-ribose 1-phosphate from S-methyl-5'-thioadenosine (phosphorylase route)
Step 1 of 1: S-methyl-5'-thioadenosine phosphorylase (EC 2.4.2.28). Genes: MCOR_35191 (A0A6J8D1D0)
  S-methyl-5'-thioadenosine + phosphate = 5-(methylsulfanyl)-alpha-D-ribose 1-phosphate + adenine [RHEA:11852]

Sub-pathway: L-methionine from S-methyl-5-thio-alpha-D-ribose 1-phosphate
Step 2 of 6: methylthioribulose 1-phosphate dehydratase (EC 4.2.1.109). Genes: MCOR_58367 (A0A6J8F1T5), MCOR_58379 (A0A6J8F3J8)
  5-(methylsulfanyl)-D-ribulose 1-phosphate = 5-methylsulfanyl-2,3-dioxopentyl phosphate + H2O [RHEA:15549]
Step 3 of 6: acireductone synthase (EC 3.1.3.77). Genes: MCOR_7757 (A0A6J8AJ00)
  5-methylsulfanyl-2,3-dioxopentyl phosphate + H2O = 1,2-dihydroxy-5-(methylsulfanyl)pent-1-en-3-one + phosphate [RHEA:21700]
Step 5 of 6: acireductone dioxygenase (Ni(2+)-requiring) (EC 1.13.11.53); acireductone dioxygenase (Fe(2+)-requiring) (EC 1.13.11.54). Genes: MCOR_50657 (A0A6J8EC08)
  1,2-dihydroxy-5-(methylsulfanyl)pent-1-en-3-one + O2 = 3-(methylsulfanyl)propanoate + CO + formate + 2 H(+) [RHEA:14161]
  1,2-dihydroxy-5-(methylsulfanyl)pent-1-en-3-one + O2 = 4-methylsulfanyl-2-oxobutanoate + formate + 2 H(+) [RHEA:24504]
